Organism: Lotus japonicus
Source: MapMan bin assignment (MapMan store resource 543)

Genes assigned to this bin (3):
- lotjagi1g1v0141300_lc
- lotjagi1g1v0218100
- lotjagi4g1v0249000

MapMan bin: Cytoskeleton organisation > microtubular network > microtubule dynamics > microtubule (MT) plus-end-tracking > MT plus-end-tracking protein (EB1)
Identifier: 20.1.5.1.1
Parent bin: Cytoskeleton organisation > microtubular network > microtubule dynamics > microtubule (MT) plus-end-tracking
